A KEGG organism pathway
Organism: Metamycoplasma salivarium (Prokaryotes > Bacteria > Mycoplasmatota > Metamycoplasma)
Derived from the reference map by orthology, which does not show that the pathway is active here.

[Reaction sequence 1 (genes listed for only part of it)]
(1) beta-D-Glucose 6-phosphate => D-Glucono-1,5-lactone 6-phosphate. Reaction R02736 or R10907. No gene is listed for this step.
(2) D-Glucono-1,5-lactone 6-phosphate => 6-Phospho-D-gluconate. Reaction R02035. No gene is listed for this step.
(3) 6-Phospho-D-gluconate => D-Ribulose 5-phosphate. Reaction R01528 or R10221. No gene is listed for this step.
(4) D-Ribulose 5-phosphate <=> D-Xylulose 5-phosphate (R01529, EC 5.1.3.1). Catalysed by ribulose-phosphate 3-epimerase: rpe_2 (NCTC10113_01393).
(5) From the product of step 3: D-Ribulose 5-phosphate <=> D-Ribose 5-phosphate. D-Ribose 5-phosphate <=> D-Ribulose 5-phosphate (R01056, EC 5.3.1.6). Catalysed by ribose 5-phosphate isomerase B: rpiB_2 (NCTC10113_01312).
(6) D-Ribose 5-phosphate + D-Xylulose 5-phosphate <=> Sedoheptulose 7-phosphate + D-Glyceraldehyde 3-phosphate. Sedoheptulose 7-phosphate + D-Glyceraldehyde 3-phosphate <=> D-Ribose 5-phosphate + D-Xylulose 5-phosphate (R01641, EC 2.2.1.1). Catalysed by transketolase: tkt_2 (NCTC10113_01015).
(7) Sedoheptulose 7-phosphate + D-Glyceraldehyde 3-phosphate <=> D-Erythrose 4-phosphate + D-Fructose 6-phosphate. Reaction R08575. No gene is listed for this step.
(8) D-Erythrose 4-phosphate + D-Xylulose 5-phosphate <=> D-Fructose 6-phosphate + D-Glyceraldehyde 3-phosphate. D-Fructose 6-phosphate + D-Glyceraldehyde 3-phosphate <=> D-Erythrose 4-phosphate + D-Xylulose 5-phosphate (R01067, EC 2.2.1.1). Catalysed by transketolase: tkt_2.
(9) D-Fructose 6-phosphate <=> alpha-D-Glucose 6-phosphate. alpha-D-Glucose 6-phosphate <=> D-Fructose 6-phosphate (R13199, EC 5.3.1.9). Catalysed by glucose-6-phosphate isomerase: pgi_2 (NCTC10113_01401).
(10) alpha-D-Glucose 6-phosphate <=> beta-D-Glucose 6-phosphate (R02739, EC 5.3.1.9). Catalysed by glucose-6-phosphate isomerase: pgi_2.

[Further reactions]
D-Fructose 1,6-bisphosphate <=> D-Glyceraldehyde 3-phosphate. D-Fructose 1,6-bisphosphate <=> Glycerone phosphate + D-Glyceraldehyde 3-phosphate (R01068, EC 4.1.2.13). Catalysed by fructose-bisphosphate aldolase, class II: fba_2 (NCTC10113_01279).
D-Ribose 5-phosphate <=> 5-Phospho-alpha-D-ribose 1-diphosphate. ATP + D-Ribose 5-phosphate <=> AMP + 5-Phospho-alpha-D-ribose 1-diphosphate (R01049, EC 2.7.6.1). Catalysed by ribose-phosphate pyrophosphokinase: prs_2 (NCTC10113_01221).
D-Xylulose 5-phosphate => D-Glyceraldehyde 3-phosphate. D-Xylulose 5-phosphate + Orthophosphate <=> Acetyl phosphate + D-Glyceraldehyde 3-phosphate + H2O (R01621, EC 4.1.2.9). Catalysed by xylulose-5-phosphate/fructose-6-phosphate phosphoketolase: xpkA (NCTC10113_00938).
alpha-D-Glucose 6-phosphate <=> beta-D-Fructose 6-phosphate (R02740, EC 5.3.1.9). Catalysed by glucose-6-phosphate isomerase: pgi_2.
alpha-D-Ribose 1-phosphate <=> D-Ribose 5-phosphate (R01057, EC 5.4.2.7). Catalysed by phosphopentomutase: deoB (NCTC10113_01235).
2-Deoxy-D-ribose 1-phosphate <=> 2-Deoxy-D-ribose 5-phosphate (R02749, EC 5.4.2.7). Catalysed by phosphopentomutase: deoB.
2-Deoxy-D-ribose 5-phosphate <=> D-Glyceraldehyde 3-phosphate. 2-Deoxy-D-ribose 5-phosphate <=> D-Glyceraldehyde 3-phosphate + Acetaldehyde (R01066, EC 4.1.2.4). Catalysed by deoxyribose-phosphate aldolase: deoC_2 (NCTC10113_00981).

The pathway described above: Pentose phosphate pathway - Metamycoplasma salivarium
KEGG pathway msai00030
Class: Metabolism > Carbohydrate metabolism

[Modules complete in this genome]
PRPP biosynthesis, ribose-5P => PRPP (M00005)
